A pathway in Gallus gallus.

Interactions:
- S-adenosylmethionine -> AS3MT
- AS3MT -> SAH
- GSH -> GSTO2
- GSTO2 -> GSSG
- (ND1, SDHA, COA3, UQCRFS1, ATP1A1) -> O2·– [mitochondria] (dashed line)
- O2·– [mitochondria] -> O2·– [mitochondria] (dashed line)
- O2·– [mitochondria] -> H₂O₂ [mitochondria] (promoted by SOD2 [mitochondria]; dashed line)
- O2·– [mitochondria] -> VDAC1 (dashed line)
- H₂O₂ [mitochondria] is linked to H₂O₂
- H₂O₂ -> H₂O (promoted by CAT)
- VDAC1 -> O₂·–
- O₂·– -> H₂O₂ (promoted by SOD1)
- Arsenic -> Arsenic(5+)
- Arsenic(5+) + GSH => Arsenic(3+) + GSSG
- Arsenic(3+) => MMA (V) (catalysed by AS3MT)
- MMA (V) => MMA (III) (catalysed by GSTO2)
- MMA (III) -| SDHA [mitochondria]
- MMA (III) -| COA3 [mitochondria]
- MMA (III) => DMA (V) (catalysed by AS3MT)
- DMA (V) + GSH => DMA (III) + GSSG
- DMA (III) -| UQCRFS1 [mitochondria]
- ROS -> Activation of oncogenic pathways (dashed line)

Also drawn, without a connecting line: Mitochondrial dysfunction [mitochondria]

Genes and proteins (11): ND1, VDAC1, SDHA, COA3, SOD2, UQCRFS1, CAT, GSTO2, SOD1, AS3MT, ATP1A1

Metabolites: ROS, MMA (V), Arsenic, MMA (III), S-adenosylmethionine, DMA (III), Arsenic(3+), O2·–, Arsenic(5+), GSSG, GSH, H₂O, SAH, DMA (V), H₂O₂, O₂·–

Pathway name: Arsenic metabolism and reactive oxygen species generation
Gallus gallus pathway, WikiPathways WP5233
This pathway was inferred from Homo sapiens pathway WP5233.gpml (WP5233_r139842) with a 91.0% conversion rate.
Classified as: classic metabolic pathway; cancer

This pathway represents the arsenic-induced ROS formation which may lead to carcinogenic effects.

Linked pathways: OXPHOS
References:
- Jomova K et al. (2011) Arsenic: toxicity, oxidative stress and human disease. J Appl Toxicol. PMID 21321970